# Pantothenate and CoA biosynthesis - Clostridioides difficile 630
KEGG pathway cdf00770
Organism: Clostridioides difficile 630 (Prokaryotes > Bacteria > Clostridia > Clostridioides)
Genes are placed on KEGG's reference pathway by orthology. The organism may not use every step.
Class: Metabolism > Metabolism of cofactors and vitamins

Coenzyme A biosynthesis, pantothenate => CoA (module M00120, complete in this genome):
(1) Pantothenate => D-4'-Phosphopantothenate. ATP + Pantothenate <=> ADP + D-4'-Phosphopantothenate (R03018, EC 2.7.1.33). Catalysed by type III pantothenate kinase: coaX (CD630_35550).
(2) D-4'-Phosphopantothenate => (R)-4'-Phosphopantothenoyl-L-cysteine. CTP + D-4'-Phosphopantothenate + L-Cysteine <=> CMP + Diphosphate + (R)-4'-Phosphopantothenoyl-L-cysteine (R04231, EC 6.3.2.5). Catalysed by phosphopantothenoylcysteine decarboxylase / phosphopantothenate---cysteine ligase: coaBC (CD630_25870).
(3) (R)-4'-Phosphopantothenoyl-L-cysteine => Pantetheine 4'-phosphate. (R)-4'-Phosphopantothenoyl-L-cysteine <=> Pantetheine 4'-phosphate + CO2 (R03269, EC 4.1.1.36). Catalysed by phosphopantothenoylcysteine decarboxylase / phosphopantothenate---cysteine ligase: coaBC.
(4) Pantetheine 4'-phosphate <=> Dephospho-CoA. ATP + Pantetheine 4'-phosphate <=> Diphosphate + Dephospho-CoA (R03035, EC 2.7.7.3). Catalysed by pantetheine-phosphate adenylyltransferase: coaD (CD630_25580).
(5) Dephospho-CoA => CoA. ATP + Dephospho-CoA <=> ADP + CoA (R00130, EC 2.7.1.24). Catalysed by dephospho-CoA kinase: coaE (CD630_11290).

Pantothenate biosynthesis, 2-oxoisovalerate/spermine => pantothenate (module M00913, partly present):
(1) 3-Methyl-2-oxobutanoic acid => 2-Dehydropantoate. 5,10-Methylenetetrahydrofolate + 3-Methyl-2-oxobutanoic acid + H2O <=> Tetrahydrofolate + 2-Dehydropantoate (R01226, EC 2.1.2.11). Catalysed by 3-methyl-2-oxobutanoate hydroxymethyltransferase: panB (CD630_15130).
(2) 2-Dehydropantoate <=> (R)-Pantoate. (R)-Pantoate + NADP+ <=> 2-Dehydropantoate + NADPH + H+ (R02472, EC 1.1.1.169). Catalysed by 2-dehydropantoate 2-reductase: CD630_01880.
(3) New starting compound: Spermine => 3-Aminopropanal. Reaction R09076. No gene is listed for this step.
(4) 3-Aminopropanal => beta-Alanine. 3-Aminopropanal + NAD+ + H2O <=> beta-Alanine + NADH + H+ (R00904, EC 1.2.1.3). Catalysed by aldehyde dehydrogenase (NAD+): aldH (CD630_22060).
(5) (R)-Pantoate + beta-Alanine => Pantothenate. ATP + (R)-Pantoate + beta-Alanine <=> AMP + Diphosphate + Pantothenate (R02473, EC 6.3.2.1). Catalysed by pantoate--beta-alanine ligase: panC (CD630_15120).

Further reactions:
- CoA + Apo-[acyl-carrier protein] => Acyl-carrier protein + Adenosine 3',5'-bisphosphate. CoA + Apo-[acyl-carrier protein] <=> Adenosine 3',5'-bisphosphate + Acyl-carrier protein (R01625, EC 2.7.8.7). Catalysed by holo-[acyl-carrier protein] synthase: acpS (CD630_34660).
- Pyruvate => (S)-2-Acetolactate. (S)-2-Acetolactate + CO2 <=> 2 Pyruvate (R00226, EC 2.2.1.6). Catalysed by acetolactate synthase I/II/III large subunit: ilvB (CD630_15660).
- (S)-2-Acetolactate => (R)-2,3-Dihydroxy-3-methylbutanoate. (R)-2,3-Dihydroxy-3-methylbutanoate + NADP+ <=> (S)-2-Acetolactate + NADPH + H+ (R04439, EC 1.1.1.86). Catalysed by ketol-acid reductoisomerase: ilvC (CD630_15650).
- (R)-2,3-Dihydroxy-3-methylbutanoate => 3-Methyl-2-oxobutanoic acid. (R)-2,3-Dihydroxy-3-methylbutanoate <=> 3-Methyl-2-oxobutanoic acid + H2O (R04441, EC 4.2.1.9). Catalysed by dihydroxy-acid dehydratase: ilvD (CD630_20140).
- 5,6-Dihydrouracil => 3-Ureidopropionate. 5,6-Dihydrouracil + H2O <=> 3-Ureidopropionate (R02269, EC 3.5.2.2). Catalysed by dihydropyrimidinase: CD630_20830, CD630_31780.
- Pantetheine => Pantetheine 4'-phosphate. ATP + Pantetheine <=> ADP + Pantetheine 4'-phosphate (R02971, EC 2.7.1.33). Catalysed by type III pantothenate kinase: coaX.
- N-((R)-Pantothenoyl)-L-cysteine => (R)-4'-Phosphopantothenoyl-L-cysteine. ATP + N-((R)-Pantothenoyl)-L-cysteine <=> ADP + (R)-4'-Phosphopantothenoyl-L-cysteine (R04391, EC 2.7.1.33). Catalysed by type III pantothenate kinase: coaX.

Modules complete in this genome:
- Coenzyme A biosynthesis, pantothenate => CoA (M00120)
